A KEGG organism pathway
Organism: Psychrobacter raelei (Prokaryotes > Bacteria > other Gammaproteobacteria > Psychrobacter)
The steps and any description are KEGG's general ones. This genome's genes are matched to them by orthology.
Only part of this genome's gene assignments is listed here.

## Reactions
- Long-chain acyl-CoA => Long-chain aldehyde. Long-chain aldehyde + CoA + NADP+ <=> Long-chain acyl-CoA + NADPH + H+ (R02620, EC 1.2.1.-). Catalysed by fatty acyl-CoA reductase: MN210_09030.

The pathway described above: Cutin, suberine and wax biosynthesis - Psychrobacter raelei
KEGG pathway prae00073
Class: Metabolism > Lipid metabolism
